# RNA biosynthesis > transcriptional regulation > transcriptional co-activator (P15)

Organism: Quercus lobata
Source: MapMan bin assignment (PLAZA 5.0)

Genes assigned to this bin (4):
- KELP (transcriptional coactivator p15 (PC4) family protein (KELP))
- LOC115987137 (zinc knuckle (CCHC-type) family protein)
- QL10p041230
- QL10p041495

Identifier: 15.5.53
Parent bin: RNA biosynthesis > transcriptional regulation
